Nitrate reduction (assimilation) in Staphylococcus rostri

Class: Nitrogen metabolism. Proteins placed by automatic annotation (unreviewed entries).

Other members. Genes: CD122_02745 (A0A2K3YTX6)
